Organism: Balnearium lithotrophicum. Proteins placed by automatic annotation (unreviewed entries).

Sub-pathway: L-homocysteine from S-adenosyl-L-homocysteine
Step 1 of 1: adenosylhomocysteinase (EC 3.13.2.1). Genes: ahcY (SAMN06269117_10531, A0A521BF18)
  S-adenosyl-L-homocysteine + H2O = L-homocysteine + adenosine [RHEA:21708]

Pathway: L-homocysteine biosynthesis (amino-acid biosynthesis) in Balnearium lithotrophicum.
